A KEGG organism pathway
Organism: Serratia fonticola GS2 (Prokaryotes > Bacteria > Enterobacteria > Serratia)
Genes are placed on KEGG's reference pathway by orthology. The organism may not use every step.

[Genes]
* AV650_01780: UDP-phosphate N-acetylglucosaminyl 1-phosphate transferase [K02851; EC 2.7.8.33, 2.7.8.35]
* AV650_12665: UDP-phosphate N-acetylglucosaminyl 1-phosphate transferase [K02851; EC 2.7.8.33, 2.7.8.35]
* AV650_01725: UDP-N-acetyl-D-mannosaminuronic acid transferase [K02852; EC 2.4.1.180]
* AV650_01735: 4-alpha-L-fucosyltransferase [K12582; EC 2.4.1.325]
* cysE (AV650_03630): serine acetyltransferase [K00640; EC 2.3.1.30]
* AV650_27995: hypothetical protein [K16568]

The pathway described above: Exopolysaccharide biosynthesis - Serratia fonticola GS2
KEGG pathway sfg00543
Class: Metabolism > Glycan biosynthesis and metabolism
